Organism: Mus musculus (translated from human by orthology)

Regulation collected from pathway and interaction resources:
- Foxp3 (Forkhead box protein P3) regulates transcription of [this gene product] [HTRIdb; PMID 20554955]
- Binding partners, no direction known: Smim3 [HPRD, IntAct; PMID 16189514, 25416956]; Tmem19 [HPRD, IntAct, SPIKE; PMID 16189514, 25416956, 31515488]; Use1 [HPRD, SPIKE; PMID 16189514]

Target: Bscl2
Identifier: Q9Z2E9
Protein name: Seipin